EMBL GEMs Spirochaeta thermophila DSM 6578: Tyrosine, Tryptophan, and Phenylalanine Metabolism
Organism: Spirochaeta thermophila DSM 6578
19 reactions and 15 genes.
The model file names no subsystems; reactions are grouped by the subsystem or pathway that their identifiers have in BiGG, VMH, KEGG or MetaCyc, so a group may be only a fragment of its pathway.

- D-Erythrose 4-phosphate + H2O + Phosphoenolpyruvate => 2-Dehydro-3-deoxy-D-arabino-heptonate 7-phosphate + Phosphate in the cytosol. 3-deoxy-D-arabino-heptulosonate 7-phosphate synthetase (EC 2.5.1.54), encoded by WP_014625058.1 or WP_014625518.1.
- 2-Dehydro-3-deoxy-D-arabino-heptonate 7-phosphate => 3-Dehydroquinate + Phosphate in the cytosol. 3-dehydroquinate synthase (EC 4.2.3.4), encoded by WP_014625225.1.
- 3-Dehydroquinate => 3-Dehydroshikimate + H2O in the cytosol. 3-dehydroquinate dehydratase, irreversible (EC 4.2.1.10), no gene assigned.
- 3-Dehydroshikimate + H+ + NADPH <=> NADP+ + Shikimate in the cytosol. Shikimate dehydrogenase (EC 1.1.1.282), no gene assigned.
- ATP + Shikimate => ADP + H+ + Shikimate 5-phosphate in the cytosol. Shikimate kinase (EC 2.7.1.71), encoded by WP_014624271.1.
- Phosphoenolpyruvate + Shikimate 5-phosphate <=> 5-O-(1-Carboxyvinyl)-3-phosphoshikimate + Phosphate in the cytosol. 3-phosphoshikimate 1-carboxyvinyltransferase (EC 2.5.1.19), encoded by WP_014624021.1.
- 5-O-(1-Carboxyvinyl)-3-phosphoshikimate => Chorismate + Phosphate in the cytosol. Chorismate synthase (EC 4.2.3.5), encoded by WP_014624270.1.
- Chorismate + L-Glutamine => Anthranilate + L-Glutamate + H+ + Pyruvate in the cytosol. Anthranilate synthase (EC 4.1.3.27), encoded by WP_014623856.1 or WP_014623857.1 or WP_014623858.1.
- Anthranilate + 5-Phospho-alpha-D-ribose 1-diphosphate => Diphosphate + N-(5-Phospho-D-ribosyl)anthranilate in the cytosol. Anthranilate phosphoribosyltransferase (EC 2.4.2.18), encoded by WP_014623856.1 or WP_014623857.1.
- N-(5-Phospho-D-ribosyl)anthranilate => 1-(2-Carboxyphenylamino)-1-deoxy-D-ribulose 5-phosphate in the cytosol. Phosphoribosylanthranilate isomerase (irreversible) (EC 5.3.1.24), encoded by WP_014623858.1.
- 1-(2-Carboxyphenylamino)-1-deoxy-D-ribulose 5-phosphate + H+ => C'-(3-Indolyl)-glycerol 3-phosphate + CO2 + H2O in the cytosol. Indole-3-glycerol-phosphate synthase (EC 4.1.1.48), encoded by WP_014623858.1.
- C'-(3-Indolyl)-glycerol 3-phosphate + L-Serine => Glyceraldehyde 3-phosphate + H2O + L-Tryptophan in the cytosol. Tryptophan synthase (indoleglycerol phosphate) (EC 4.2.1.20), encoded by WP_014623859.1 or (WP_014623859.1 and WP_014623860.1) or (WP_014623860.1 and WP_014625503.1).
- C'-(3-Indolyl)-glycerol 3-phosphate => Glyceraldehyde 3-phosphate + Indole in the cytosol. Tryptophan synthase (indoleglycerol phosphate) (EC 4.2.1.20), encoded by WP_014623860.1 or (WP_014623859.1 and WP_014623860.1).
- Indole + L-Serine => H2O + L-Tryptophan in the cytosol. Tryptophan synthase (indole) (EC 4.2.1.20), encoded by WP_014623859.1 or WP_014625503.1 or (WP_014623859.1 and WP_014623860.1).
- 2-Oxoglutarate + L-Phenylalanine <=> L-Glutamate + Phenylpyruvate in the cytosol. Phenylalanine transaminase (EC 2.6.1.9), encoded by WP_014625074.1 or WP_014625419.1.
- 2-Oxoglutarate + L-Tyrosine <=> 3-(4-Hydroxyphenyl)pyruvate + L-Glutamate in the cytosol. Tyrosine transaminase (EC 2.6.1.1, 2.6.1.5, 2.6.1.57), encoded by WP_014625074.1 or WP_014625419.1.
- Chorismate => Prephenate in the cytosol. Chorismate mutase (EC 5.4.99.5), encoded by WP_014625518.1.
- NAD+ + Prephenate => 3-(4-Hydroxyphenyl)pyruvate + CO2 + NADH in the cytosol. Prephenate dehydrogenase (EC 1.3.1.12), encoded by WP_014624907.1.
- H+ + Prephenate => CO2 + H2O + Phenylpyruvate in the cytosol. Prephenate dehydratase (EC 4.2.1.91), no gene assigned.

Genes: WP_014623856.1, WP_014623857.1, WP_014623858.1, WP_014625518.1, WP_014624270.1, WP_014625058.1, WP_014625225.1, WP_014625074.1, WP_014625419.1, WP_014624907.1, WP_014624021.1, WP_014624271.1, WP_014623859.1, WP_014623860.1, WP_014625503.1